A KEGG organism pathway
Organism: Stenella coeruleoalba (striped dolphin)
Derived from the reference map by orthology, which does not show that the pathway is active here.
Only part of this genome's gene assignments is listed here.

## Reactions
  Phenylpyruvate <=> L-Phenylalanine. L-Phenylalanine + 2-Oxoglutarate <=> Phenylpyruvate + L-Glutamate (R00694, EC 2.6.1.1, 2.6.1.5). Catalysed by tyrosine aminotransferase: TAT (307178765); aspartate aminotransferase, mitochondrial: GOT2 (307178256).
  Phenylpyruvate <=> 2-Hydroxy-3-phenylpropenoate (R01378, EC 5.3.2.1). Catalysed by phenylpyruvate tautomerase: MIF (307197068).
  Phenethylamine <=> Phenylacetaldehyde. Phenethylamine + Oxygen + H2O <=> Phenylacetaldehyde + Ammonia + Hydrogen peroxide (R02613, EC 1.4.3.21). Catalysed by primary-amine oxidase: AOC2 (307177868), AOC3 (307178005).

Name of this pathway: Phenylalanine metabolism - Stenella coeruleoalba (striped dolphin)
KEGG pathway scoo00360
Class: Metabolism > Amino acid metabolism
